A KEGG organism pathway
Organism: Peptoniphilus harei (Prokaryotes > Bacteria > other Bacillota > Peptoniphilus)
Projected from a reference pathway through KEGG orthologs, so not all of it need apply to this organism.

[Reactions]
* L-Leucine <=> 4-Methyl-2-oxopentanoate. L-Leucine + 2-Oxoglutarate <=> 4-Methyl-2-oxopentanoate + L-Glutamate (R01090, EC 2.6.1.42). Catalysed by branched-chain amino acid aminotransferase: ilvE (NCTC13077_00224).
* (S)-2-Methylbutanoyl-CoA => 2-Methylbut-2-enoyl-CoA. (S)-2-Methylbutanoyl-CoA + Acceptor <=> 2-Methylbut-2-enoyl-CoA + Reduced acceptor (R03172, EC 1.3.8.1). Catalysed by butyryl-CoA dehydrogenase: NCTC13077_00221.
* Acetyl-CoA <=> Acetoacetyl-CoA. 2 Acetyl-CoA <=> CoA + Acetoacetyl-CoA (R00238, EC 2.3.1.9). Catalysed by acetyl-CoA C-acetyltransferase: thlA (NCTC13077_00445).
* 2-Methylpropanoyl-CoA => 2-Methylprop-2-enoyl-CoA. 2-Methylpropanoyl-CoA + Acceptor <=> 2-Methylprop-2-enoyl-CoA + Reduced acceptor (R02661, EC 1.3.8.1). Catalysed by butyryl-CoA dehydrogenase: NCTC13077_00221.
* (S)-Methylmalonate semialdehyde => Methylmalonate. (S)-Methylmalonate semialdehyde + NAD+ + H2O <=> Methylmalonate + NADH + H+ (R03869, EC 1.2.1.3). Catalysed by aldehyde dehydrogenase (NAD+): aldA (NCTC13077_00186).
* L-Valine <=> 3-Methyl-2-oxobutanoic acid. L-Valine + 2-Oxoglutarate <=> 3-Methyl-2-oxobutanoic acid + L-Glutamate (R01214, EC 2.6.1.42). Catalysed by branched-chain amino acid aminotransferase: ilvE.
* L-Isoleucine <=> (S)-3-Methyl-2-oxopentanoic acid. L-Isoleucine + 2-Oxoglutarate <=> (S)-3-Methyl-2-oxopentanoic acid + L-Glutamate (R02199, EC 2.6.1.42). Catalysed by branched-chain amino acid aminotransferase: ilvE.

Name of this pathway: Valine, leucine and isoleucine degradation - Peptoniphilus harei
KEGG pathway phar00280
Class: Metabolism > Amino acid metabolism
